# Protein translocation > peroxisome > importomer translocation system > cargo-receptor system

Organism: Oropetium thomaeum
Source: MapMan bin assignment (PLAZA 5.0)

Protein translocation > peroxisome > importomer translocation system > cargo-receptor system > component Pex5 (1):
Ot_Chr9_g20285

Protein translocation > peroxisome > importomer translocation system > cargo-receptor system > component Pex7 (1):
Ot_Chr1_g19018

Identifier: 23.4.1.1
Parent bin: Protein translocation > peroxisome > importomer translocation system
Child terms with annotated genes: Protein translocation > peroxisome > importomer translocation system > cargo-receptor system > component Pex5 (1); Protein translocation > peroxisome > importomer translocation system > cargo-receptor system > component Pex7 (1)
